XMP biosynthesis via de novo pathway in Pontibacter mucosus

Class: Purine metabolism. Proteins placed by automatic annotation (unreviewed entries).

Sub-pathway: XMP from IMP
Step 1 of 1: IMP dehydrogenase (EC 1.1.1.205). Genes: guaB (C8N40_1085, A0A2T5YEH9)
  IMP + NAD(+) + H2O = XMP + NADH + H(+) [RHEA:11708]
